Urea degradation in Streptomyces nitrosporeus

Class: Nitrogen metabolism. Proteins placed by automatic annotation (unreviewed entries).

Sub-pathway: CO(2) and NH(3) from urea (urease route)
Step 1 of 1: urease (EC 3.5.1.5). Genes: ureC (CP967_05075, A0A5J6F541), ureC (CP967_26270, A0A5J6FFJ2), ureA (CP967_30360, A0A5J6FHB0), ureB (CP967_30365, A0A5J6FHM6), ureC (CP967_30370, A0A5J6FK40)
  urea + 2 H2O + H(+) = hydrogencarbonate + 2 NH4(+) [RHEA:20557]
